Organism: Branchiostoma lanceolatum. Proteins placed by automatic annotation (unreviewed entries).

Sub-pathway: protoheme from protoporphyrin-IX
Step 1 of 1: protoporphyrin ferrochelatase (EC 4.98.1.1). Genes: FECH (BLAG_LOCUS11741, A0A8K0EHL4)
  heme b + 2 H(+) = protoporphyrin IX + Fe(2+) [RHEA:22584]

Pathway: protoheme biosynthesis (porphyrin-containing compound metabolism) in Branchiostoma lanceolatum.
